# Ubiquinone and other terpenoid-quinone biosynthesis - Providencia alcalifaciens
KEGG pathway pala00130
Organism: Providencia alcalifaciens (Prokaryotes > Bacteria > Enterobacteria > Providencia)
Projected from a reference pathway through KEGG orthologs, so not all of it need apply to this organism.
Class: Metabolism > Metabolism of cofactors and vitamins

Ubiquinone (UQ), also called coenzyme Q, and plastoquinone (PQ) are electron carriers in oxidative phosphorylation and photosynthesis, respectively. The quinoid nucleus of ubiquinone is derived from the shikimate pathway; 4-hydroxybenzoate is directly formed from chorismate in bacteria, while it can be formed from either chorismate or tyrosine in yeast. The following biosynthesis of terpenoid moiety involves reactions of prenylation, decarboxylation, and three hydroxylations alternating with three methylations. The order of these reactions are somewhat different between bacteria and yeast. Phylloquinone (vitamin K1), menaquinone (vitamin K2), and tocopherol (vitamin E) are fat-soluble vitamins. Phylloquinone is a compound present in all photosynthetic plants serving as a cofactor for photosystem I-mediated electron transport. Menaquinone is an obligatory component of the electron-transfer pathway in bacteria.

## Menaquinone biosynthesis, chorismate (+ polyprenyl-PP) => menaquinol (module M00116, complete in this genome)
1. Chorismate <=> Isochorismate (R01717, EC 5.4.4.2). Catalysed by menaquinone-specific isochorismate synthase: CO695_11850.
2. Isochorismate => 2-Succinyl-5-enolpyruvyl-6-hydroxy-3-cyclohexene-1-carboxylate. Isochorismate + 2-Oxoglutarate <=> 2-Succinyl-5-enolpyruvyl-6-hydroxy-3-cyclohexene-1-carboxylate + CO2 (R08165, EC 2.2.1.9). Catalysed by 2-succinyl-5-enolpyruvyl-6-hydroxy-3-cyclohexene-1-carboxylate synthase: CO695_11855.
3. 2-Succinyl-5-enolpyruvyl-6-hydroxy-3-cyclohexene-1-carboxylate => (1R,6R)-6-Hydroxy-2-succinylcyclohexa-2,4-diene-1-carboxylate. 2-Succinyl-5-enolpyruvyl-6-hydroxy-3-cyclohexene-1-carboxylate <=> (1R,6R)-6-Hydroxy-2-succinylcyclohexa-2,4-diene-1-carboxylate + Pyruvate (R08166, EC 4.2.99.20). Catalysed by 2-succinyl-6-hydroxy-2,4-cyclohexadiene-1-carboxylate synthase: CO695_11860.
4. (1R,6R)-6-Hydroxy-2-succinylcyclohexa-2,4-diene-1-carboxylate => 2-Succinylbenzoate. 2-Succinylbenzoate + H2O <=> (1R,6R)-6-Hydroxy-2-succinylcyclohexa-2,4-diene-1-carboxylate (R04031, EC 4.2.1.113). Catalysed by o-succinylbenzoate synthase: CO695_11870.
5. 2-Succinylbenzoate => 2-Succinylbenzoyl-CoA. ATP + 2-Succinylbenzoate + CoA <=> AMP + Diphosphate + 2-Succinylbenzoyl-CoA (R04030, EC 6.2.1.26). Catalysed by o-succinylbenzoate---CoA ligase: CO695_11875.
6. 2-Succinylbenzoyl-CoA <=> 1,4-Dihydroxy-2-naphthoyl-CoA. 2-Succinylbenzoyl-CoA <=> 1,4-Dihydroxy-2-naphthoyl-CoA + H2O (R07263, EC 4.1.3.36). Catalysed by naphthoate synthase: CO695_11865.
7. 1,4-Dihydroxy-2-naphthoyl-CoA => 1,4-Dihydroxy-2-naphthoate. 1,4-Dihydroxy-2-naphthoyl-CoA + H2O <=> 1,4-Dihydroxy-2-naphthoate + CoA (R07262, EC 3.1.2.28). Catalysed by 1,4-dihydroxy-2-naphthoyl-CoA hydrolase: CO695_15925.
8. 1,4-Dihydroxy-2-naphthoate + all-trans-Polyprenyl diphosphate => Demethylmenaquinol. all-trans-Polyprenyl diphosphate + 1,4-Dihydroxy-2-naphthoate <=> Demethylmenaquinol + Diphosphate + CO2 (R10757, EC 2.5.1.74). Catalysed by 1,4-dihydroxy-2-naphthoate polyprenyltransferase: CO695_05170.
9. Demethylmenaquinol => Menaquinol. Demethylmenaquinol + S-Adenosyl-L-methionine <=> Menaquinol + S-Adenosyl-L-homocysteine (R09736, EC 2.1.1.163). Catalysed by demethylmenaquinone methyltransferase / 2-methoxy-6-polyprenyl-1,4-benzoquinol methylase: CO695_02045.

## Ubiquinone biosynthesis, prokaryotes, chorismate (+ polyprenyl-PP) => ubiquinol (module M00117, complete in this genome)
1. Chorismate <=> 4-Hydroxybenzoate. 4-Hydroxybenzoate + Pyruvate <=> Chorismate (R01302, EC 4.1.3.40). Catalysed by chorismate lyase: CO695_02700.
2. 4-Hydroxybenzoate + all-trans-Polyprenyl diphosphate => 4-Hydroxy-3-polyprenylbenzoate. all-trans-Polyprenyl diphosphate + 4-Hydroxybenzoate <=> 4-Hydroxy-3-polyprenylbenzoate + Diphosphate (R05000, EC 2.5.1.39). Catalysed by 4-hydroxybenzoate polyprenyltransferase: ubiA (CO695_02695).
3. 4-Hydroxy-3-polyprenylbenzoate => 2-Polyprenylphenol. 2-Polyprenylphenol + CO2 <=> 4-Hydroxy-3-polyprenylbenzoate (R04985, EC 4.1.1.98). Catalysed by 4-hydroxy-3-polyprenylbenzoate decarboxylase: CO695_02005; flavin prenyltransferase: CO695_11695.
4. 2-Polyprenylphenol => 2-Polyprenyl-6-hydroxyphenol. 2-Polyprenylphenol + NADPH + H+ + Oxygen <=> 2-Polyprenyl-6-hydroxyphenol + NADP+ + H2O (R08768, EC 1.14.13.240). Catalysed by 2-polyprenylphenol 6-hydroxylase: CO695_10185.
5. 2-Polyprenyl-6-hydroxyphenol => 2-Polyprenyl-6-methoxyphenol. 2-Polyprenyl-6-hydroxyphenol + S-Adenosyl-L-methionine <=> 2-Polyprenyl-6-methoxyphenol + S-Adenosyl-L-homocysteine (R08769, EC 2.1.1.222). Catalysed by 2-polyprenyl-6-hydroxyphenyl methylase / 3-demethylubiquinone-9 3-methyltransferase: CO695_11915.
6. 2-Polyprenyl-6-methoxyphenol => 2-Methoxy-6-all-trans-polyprenyl-1,4-benzoquinol. 2-Polyprenyl-6-methoxyphenol + Oxygen <=> 2-Methoxy-6-all-trans-polyprenyl-1,4-benzoquinol + H2O (R12658, EC 1.14.13.-). Catalysed by 2-octaprenyl-6-methoxyphenol hydroxylase: CO695_10180.
7. 2-Methoxy-6-all-trans-polyprenyl-1,4-benzoquinol => 5-Methoxy-2-methyl-3-(all-trans-polyprenyl)benzene-1,4-diol. S-Adenosyl-L-methionine + 2-Methoxy-6-all-trans-polyprenyl-1,4-benzoquinol <=> S-Adenosyl-L-homocysteine + 5-Methoxy-2-methyl-3-(all-trans-polyprenyl)benzene-1,4-diol (R09737, EC 2.1.1.201). Catalysed by demethylmenaquinone methyltransferase / 2-methoxy-6-polyprenyl-1,4-benzoquinol methylase: CO695_02045.
8. 5-Methoxy-2-methyl-3-(all-trans-polyprenyl)benzene-1,4-diol => 3-Demethylubiquinol. 5-Methoxy-2-methyl-3-(all-trans-polyprenyl)benzene-1,4-diol + Reduced acceptor + Oxygen <=> 3-Demethylubiquinol + Acceptor + H2O (R12067, EC 1.14.99.60). Catalysed by 3-demethoxyubiquinol 3-hydroxylase: ubiF (CO695_18685).
9. 3-Demethylubiquinol => Ubiquinol. S-Adenosyl-L-methionine + 3-Demethylubiquinol <=> S-Adenosyl-L-homocysteine + Ubiquinol (R12657, EC 2.1.1.64). Catalysed by 2-polyprenyl-6-hydroxyphenyl methylase / 3-demethylubiquinone-9 3-methyltransferase: CO695_11915.

## Ubiquinone biosynthesis, O2-independent, prokaryotes, chorismate (+ polyprenyl-PP) => ubiquinol (module M00989, complete in this genome)
1. Chorismate <=> 4-Hydroxybenzoate. Reaction R01302 (CO695_02700), as in step 1 of module M00117.
2. 4-Hydroxybenzoate + all-trans-Polyprenyl diphosphate => 4-Hydroxy-3-polyprenylbenzoate. Reaction R05000 (ubiA), as in step 2 of module M00117.
3. 4-Hydroxy-3-polyprenylbenzoate => 2-Polyprenylphenol. Reaction R04985 (CO695_02005, CO695_11695), as in step 3 of module M00117.
4. 2-Polyprenylphenol => 2-Polyprenyl-6-hydroxyphenol. 2-Polyprenylphenol + Prephenate + Acceptor <=> 2-Polyprenyl-6-hydroxyphenol + Phenylpyruvate + CO2 + Reduced acceptor (R13439, EC 1.97.1.15). Catalysed by 2-(all-trans-polyprenyl)phenol 6-hydroxylase (prephenate) UbiU: CO695_06360; 2-(all-trans-polyprenyl)phenol 6-hydroxylase (prephenate) UbiV: CO695_06355.
5. 2-Polyprenyl-6-hydroxyphenol => 2-Polyprenyl-6-methoxyphenol. Reaction R08769 (CO695_11915), as in step 5 of module M00117.
6. 2-Polyprenyl-6-methoxyphenol => 2-Methoxy-6-all-trans-polyprenyl-1,4-benzoquinol. 2-Polyprenyl-6-methoxyphenol + Prephenate + Acceptor <=> 2-Methoxy-6-all-trans-polyprenyl-1,4-benzoquinol + Phenylpyruvate + CO2 + Reduced acceptor (R13440, EC 1.97.1.15). Catalysed by 2-(all-trans-polyprenyl)phenol 6-hydroxylase (prephenate) UbiU: CO695_06360; 2-(all-trans-polyprenyl)phenol 6-hydroxylase (prephenate) UbiV: CO695_06355.
7. 2-Methoxy-6-all-trans-polyprenyl-1,4-benzoquinol => 5-Methoxy-2-methyl-3-(all-trans-polyprenyl)benzene-1,4-diol. Reaction R09737 (CO695_02045), as in step 7 of module M00117.
8. 5-Methoxy-2-methyl-3-(all-trans-polyprenyl)benzene-1,4-diol => 3-Demethylubiquinol. 5-Methoxy-2-methyl-3-(all-trans-polyprenyl)benzene-1,4-diol + Prephenate + Acceptor <=> 3-Demethylubiquinol + Phenylpyruvate + CO2 + Reduced acceptor (R13441, EC 1.97.1.15). Catalysed by 2-(all-trans-polyprenyl)phenol 6-hydroxylase (prephenate) UbiU: CO695_06360; 2-(all-trans-polyprenyl)phenol 6-hydroxylase (prephenate) UbiV: CO695_06355.
9. 3-Demethylubiquinol => Ubiquinol. Reaction R12657 (CO695_11915), as in step 9 of module M00117.

## Further reactions
  Links 2-Polyprenyl-3-methyl-6-methoxy-1,4-benzoquinone and 2-Polyprenyl-3-methyl-5-hydroxy-6-methoxy-1,4-benzoquinone. 2-Polyprenyl-3-methyl-6-methoxy-1,4-benzoquinone + Reduced acceptor + Oxygen <=> 2-Polyprenyl-3-methyl-5-hydroxy-6-methoxy-1,4-benzoquinone + Acceptor + H2O (R08775, EC 1.14.13.-). Catalysed by 3-demethoxyubiquinol 3-hydroxylase: ubiF.
  4-Hydroxybenzoyl-CoA => 4-Hydroxybenzoate. 4-Hydroxybenzoyl-CoA + H2O <=> 4-Hydroxybenzoate + CoA (R01301, EC 3.1.2.23). Catalysed by 4-hydroxybenzoyl-CoA thioesterase: CO695_02400.
  2-Polyprenyl-6-methoxyphenol + Oxygen <=> 2-Polyprenyl-6-methoxy-1,4-benzoquinone + H2O (R08773, EC 1.14.13.-). Catalysed by 2-octaprenyl-6-methoxyphenol hydroxylase: CO695_10180.
  2-Polyprenyl-6-methoxy-1,4-benzoquinone + S-Adenosyl-L-methionine <=> 2-Polyprenyl-3-methyl-6-methoxy-1,4-benzoquinone + S-Adenosyl-L-homocysteine (R08774). Catalysed by demethylmenaquinone methyltransferase / 2-methoxy-6-polyprenyl-1,4-benzoquinol methylase: CO695_02045.

## Other genes on the map
  CO695_06365: SCP2 domain-containing protein [K24843]

## Modules complete in this genome
  Menaquinone biosynthesis, chorismate (+ polyprenyl-PP) => menaquinol (M00116)
  Ubiquinone biosynthesis, prokaryotes, chorismate (+ polyprenyl-PP) => ubiquinol (M00117)
  Ubiquinone biosynthesis, O2-independent, prokaryotes, chorismate (+ polyprenyl-PP) => ubiquinol (M00989)
